A KEGG organism pathway
Organism: Trypanosoma brucei brucei (Eukaryotes > Protists > Euglenozoa > Kinetoplasts)
Projected from a reference pathway through KEGG orthologs, so not all of it need apply to this organism.

Reaction sequence 1
Step 1: L-Arginine => L-Ornithine. L-Arginine + H2O <=> L-Ornithine + Urea (R00551, EC 3.5.3.1). Catalysed by arginase: Tb927.8.2020.
Step 2: L-Ornithine => Putrescine. L-Ornithine <=> Putrescine + CO2 (R00670, EC 4.1.1.17). Catalysed by ornithine decarboxylase: Tb11.01.5300.

Reaction sequence 2
Step 1: L-Proline => (S)-1-Pyrroline-5-carboxylate. L-Proline + Quinone <=> (S)-1-Pyrroline-5-carboxylate + Hydroquinone (R01253, EC 1.5.5.2). Catalysed by proline dehydrogenase: Tb927.7.210.
Step 2: (S)-1-Pyrroline-5-carboxylate <=> L-Glutamate 5-semialdehyde. L-Glutamate 5-semialdehyde <=> (S)-1-Pyrroline-5-carboxylate + H2O (R03314). Non-enzymatic.
Step 3: L-Glutamate 5-semialdehyde => L-Glutamate. L-Glutamate 5-semialdehyde + NADP+ + H2O <=> L-Glutamate + NADPH + H+ (R13148, EC 1.2.1.88). Catalysed by 1-pyrroline-5-carboxylate dehydrogenase: Tb10.70.4280.

Reaction sequence 3 (genes listed for only part of it)
Step 1: L-Ornithine <=> L-Glutamate 5-semialdehyde. Reaction R00667. No gene is listed for this step.
Step 2: L-Glutamate 5-semialdehyde <=> (S)-1-Pyrroline-5-carboxylate. L-Glutamate 5-semialdehyde <=> (S)-1-Pyrroline-5-carboxylate + H2O (R03314). Non-enzymatic.
Step 3: (S)-1-Pyrroline-5-carboxylate <=> L-Proline. L-Proline + NAD+ <=> (S)-1-Pyrroline-5-carboxylate + NADH + H+ (R01248, EC 1.5.1.2). Catalysed by pyrroline-5-carboxylate reductase: Tb927.7.2440. Alternatively: L-Proline + NADP+ <=> (S)-1-Pyrroline-5-carboxylate + NADPH + H+ (R01251, EC 1.5.1.2). Catalysed by pyrroline-5-carboxylate reductase: Tb927.7.2440.
Step 4: L-Proline => (S)-1-Pyrroline-5-carboxylate. Reaction R01253 (Tb927.7.210), as in step 1 of reaction sequence 2.

Reaction sequence 4 (genes listed for only part of it)
Step 1: L-Arginine => Agmatine. Reaction R00566. No gene is listed for this step.
Step 2: Agmatine => Putrescine. Reaction R01157. No gene is listed for this step.
Step 3: New starting compound: S-Adenosyl-L-methionine => S-Adenosylmethioninamine. S-Adenosyl-L-methionine + H+ <=> S-Adenosylmethioninamine + CO2 (R00178, EC 4.1.1.50). Catalysed by S-adenosylmethionine decarboxylase: Tb927.6.4460, Tb927.6.4410, Tb927.6.4470.
Step 4: S-Adenosylmethioninamine + Putrescine => Spermidine. S-Adenosylmethioninamine + Putrescine <=> 5'-Methylthioadenosine + Spermidine (R01920, EC 2.5.1.16). Catalysed by spermidine synthase: Tb09.v1.0380.

Further reactions
N4-Acetylaminobutanal => 4-Acetamidobutanoate. N4-Acetylaminobutanal + NAD+ + H2O <=> 4-Acetamidobutanoate + NADH + H+ (R05050, EC 1.2.1.3). Catalysed by aldehyde dehydrogenase (NAD+): Tb927.6.3050.
L-Arginine => L-Arginine phosphate. ATP + L-Arginine <=> ADP + L-Arginine phosphate (R00554, EC 2.7.3.3). Catalysed by arginine kinase: Tb09.160.4560, Tb09.160.4570, Tb09.160.4590.
4-Aminobutyraldehyde => 4-Aminobutanoate. 4-Aminobutyraldehyde + NADP+ + H2O <=> 4-Aminobutanoate + NADPH + H+ (R01986, EC 1.2.1.3). Catalysed by aldehyde dehydrogenase (NAD+): Tb927.6.3050.
4-Aminobutyraldehyde => 4-Aminobutanoate. 4-Aminobutyraldehyde + NAD+ + H2O <=> 4-Aminobutanoate + NADH + H+ (R02549, EC 1.2.1.3). Catalysed by aldehyde dehydrogenase (NAD+): Tb927.6.3050.
L-Glutamate 5-semialdehyde => L-Glutamate. L-Glutamate 5-semialdehyde + NAD+ + H2O <=> L-Glutamate + NADH + H+ (R00245, EC 1.2.1.88). Catalysed by 1-pyrroline-5-carboxylate dehydrogenase: Tb10.70.4280.
(S)-1-Pyrroline-5-carboxylate => L-Glutamate. (S)-1-Pyrroline-5-carboxylate + NAD+ + 2 H2O <=> L-Glutamate + NADH + H+ (R00707, EC 1.2.1.88). Catalysed by 1-pyrroline-5-carboxylate dehydrogenase: Tb10.70.4280.
L-1-Pyrroline-3-hydroxy-5-carboxylate => Hydroxyproline. Hydroxyproline + NAD+ <=> L-1-Pyrroline-3-hydroxy-5-carboxylate + NADH + H+ (R03291, EC 1.5.1.2). Catalysed by pyrroline-5-carboxylate reductase: Tb927.7.2440.
L-1-Pyrroline-3-hydroxy-5-carboxylate => Hydroxyproline. Hydroxyproline + NADP+ <=> L-1-Pyrroline-3-hydroxy-5-carboxylate + NADPH + H+ (R03293, EC 1.5.1.2). Catalysed by pyrroline-5-carboxylate reductase: Tb927.7.2440.
L-4-Hydroxyglutamate semialdehyde => L-erythro-4-Hydroxyglutamate. L-erythro-4-Hydroxyglutamate + NADH + H+ <=> L-4-Hydroxyglutamate semialdehyde + NAD+ + H2O (R05051, EC 1.2.1.88). Catalysed by 1-pyrroline-5-carboxylate dehydrogenase: Tb10.70.4280.
L-erythro-4-Hydroxyglutamate => (4R)-4-Hydroxy-2-oxoglutarate. L-erythro-4-Hydroxyglutamate + 2-Oxoglutarate <=> (4R)-4-Hydroxy-2-oxoglutarate + L-Glutamate (R05052, EC 2.6.1.1). Catalysed by aspartate aminotransferase, cytoplasmic: Tb10.70.3710; aspartate aminotransferase, mitochondrial: Tb11.02.2740.
L-1-Pyrroline-3-hydroxy-5-carboxylate => L-erythro-4-Hydroxyglutamate. L-1-Pyrroline-3-hydroxy-5-carboxylate + NAD+ + 2 H2O <=> L-erythro-4-Hydroxyglutamate + NADH + H+ (R04444, EC 1.2.1.88). Catalysed by 1-pyrroline-5-carboxylate dehydrogenase: Tb10.70.4280.
L-1-Pyrroline-3-hydroxy-5-carboxylate => L-erythro-4-Hydroxyglutamate. L-1-Pyrroline-3-hydroxy-5-carboxylate + NADP+ + 2 H2O <=> L-erythro-4-Hydroxyglutamate + NADPH + H+ (R04445, EC 1.2.1.88). Catalysed by 1-pyrroline-5-carboxylate dehydrogenase: Tb10.70.4280.

Compounds on the reference map, across all species
Peptide; S-Adenosyl-L-methionine; Pyruvate; L-Glutamate; Glyoxylate; L-Arginine; L-Ornithine; Urea; Putrescine; L-Proline; Agmatine; Sarcosine; p-Coumaroyl-CoA; Creatine; Spermidine; 4-Aminobutanoate; Feruloyl-CoA; 5-Aminopentanoate; N-Carbamoylputrescine; L-Aspartate 4-semialdehyde; Nitric oxide; 4-Aminobutyraldehyde; Guanidinoacetate; Spermine; D-Proline; Creatinine; Homocarnosine; 1,3-Diaminopropane; 4-Guanidinobutanoate; N-Carbamoylsarcosine; 5-Amino-2-oxopentanoic acid; S-Adenosylmethioninamine; Hydroxyproline; L-Glutamate 5-semialdehyde; N-Acetyl-L-glutamate 5-semialdehyde; Nopaline; Phosphocreatine; N-Methylhydantoin; 4-Guanidinobutanal; N-Acetylputrescine; 4-Acetamidobutanoate; 4-Guanidinobutanamide; Phosphoguanidinoacetate; L-Glutamyl 5-phosphate; N2-Succinyl-L-arginine; Norspermidine; N2-Succinyl-L-ornithine; 1-Pyrroline-2-carboxylate; 5-Guanidino-2-oxopentanoate; (S)-1-Pyrroline-5-carboxylate; Octopine; L-1-Pyrroline-3-hydroxy-5-carboxylate; trans-3-Hydroxy-L-proline; N-Succinyl-L-glutamate; N-Succinyl-L-glutamate 5-semialdehyde; N(omega)-Hydroxyarginine; N4-Acetylaminobutanal; L-4-Hydroxyglutamate semialdehyde; L-Arginine phosphate; (4R)-4-Hydroxy-2-oxoglutarate; L-erythro-4-Hydroxyglutamate; Feruloylputrescine; gamma-L-Glutamylputrescine; gamma-Glutamyl-gamma-aminobutyraldehyde; 4-(L-gamma-Glutamylamino)butanoate; Carboxyspermidine; Carboxynorspermidine; p-Coumaroylputrescine; cis-3-Hydroxy-L-proline

The pathway described above: Arginine and proline metabolism - Trypanosoma brucei brucei
KEGG pathway tbr00330
Class: Metabolism > Amino acid metabolism

Modules complete in this genome
Polyamine biosynthesis, arginine => ornithine => putrescine (M00134)
Proline degradation, proline => glutamate (M00970)

Related pathways
Citrate cycle (TCA cycle); Arginine biosynthesis; Alanine, aspartate and glutamate metabolism; Glycine, serine and threonine metabolism; Cysteine and methionine metabolism; Lysine degradation; beta-Alanine metabolism; Glutathione metabolism; Glyoxylate and dicarboxylate metabolism; Butanoate metabolism; Pantothenate and CoA biosynthesis
